Transport in Mizugakiibacter sediminis skMP5
Subsystem of EMBL GEMs Mizugakiibacter sediminis skMP5, a genome-scale metabolic model of Mizugakiibacter sediminis skMP5. It holds 33 reactions and 15 genes.
The model file names no subsystems; reactions are grouped by the subsystem or pathway that their identifiers have in BiGG, VMH, KEGG or MetaCyc, so a group may be only a fragment of its pathway.

reaction | equation | compartment | EC | gene rule | PMID
2PGLYCt6: 2 Phosphoglycolate transport inout via proton symport | H+ [extracellular space] + 2-Phosphoglycolate [extracellular space] ⇌ 2-Phosphoglycolate [cytosol] + H+ [cytosol] | several | - | - | -
ABZtex: 4 aminobenzoate extracellular to cytosol | 4-Aminobenzoate [extracellular space] ⇌ 4-Aminobenzoate [cytosol] | several | - | - | -
ADNt2: Adenosine transport in via proton symport | Adenosine [extracellular space] + H+ [extracellular space] → Adenosine [cytosol] + H+ [cytosol] | several | - | WP_062534594.1 | -
ASPt2r: L aspartate reversible transport via proton symport | L-Aspartate [extracellular space] + H+ [extracellular space] ⇌ L-Aspartate [cytosol] + H+ [cytosol] | several | - | WP_062537360.1 | -
CA2abc1: Calcium efflux  via ABC system | ATP [cytosol] + Calcium [cytosol] + H2O [cytosol] → ADP [cytosol] + H+ [cytosol] + Phosphate [cytosol] + Calcium [extracellular space] | several | 3.6.3, 3.6.3.8 | WP_062537679.1 | -
CD2t4: Cadminum transport out via antiport | Cadmium [cytosol] + H+ [extracellular space] + Potassium [extracellular space] → H+ [cytosol] + Potassium [cytosol] + Cadmium [extracellular space] | several | - | - | -
CITt11: Citrate transport in via Mn complex | Citrate [extracellular space] + H+ [extracellular space] + Mn2+ [extracellular space] → Citrate [cytosol] + H+ [cytosol] + Mn2+ [cytosol] | several | - | - | -
CITt12: Citrate transport in via Ni complex | Citrate [extracellular space] + H+ [extracellular space] + Nickel [extracellular space] → Citrate [cytosol] + H+ [cytosol] + Nickel [cytosol] | several | - | - | -
CITt15: Citrate transport in via Zn complex | Citrate [extracellular space] + H+ [extracellular space] + Zinc [extracellular space] → Citrate [cytosol] + H+ [cytosol] + Zinc [cytosol] | several | - | - | -
COBALTt5: Cobalt (Co+2) transport via diffusion (extracellular to cytoplasm) | Co2+ [cytosol] ⇌ Co2+ [extracellular space] | several | - | WP_062534390.1 | -
CYTDt2: Cytidine transport in via proton symport | Cytidine [extracellular space] + H+ [extracellular space] → Cytidine [cytosol] + H+ [cytosol] | several | - | WP_062534594.1 | -
GALt2: D galactose transport in via proton symport | D-Galactose [extracellular space] + H+ [extracellular space] → D-Galactose [cytosol] + H+ [cytosol] | several | - | WP_062535445.1 | -
GLUt2r: L glutamate transport via proton symport  reversible | L-Glutamate [extracellular space] + H+ [extracellular space] ⇌ L-Glutamate [cytosol] + H+ [cytosol] | several | - | WP_062535130.1 or WP_062537360.1 | -
GLUt4: Na+/glutamate symport | L-Glutamate [extracellular space] + Sodium [extracellular space] → L-Glutamate [cytosol] + Sodium [cytosol] | several | - | WP_062535130.1 | -
GLYBt2r: Glycine betaine transport via proton symport, reversible | Glycine betaine [extracellular space] + H+ [extracellular space] ⇌ Glycine betaine [cytosol] + H+ [cytosol] | several | - | - | -
HDCAt2pp: Hexadecanoate transport via proton symport | H+ [periplasm] + Hexadecanoate (n-C16:0) [periplasm] → H+ [cytosol] + Hexadecanoate (n-C16:0) [cytosol] | several | - | WP_062533879.1 | -
ID3ACALDt: Indoleacetaldehyde transport  extracellular | Indole 3 acetaldehyde [cytosol] ⇌ Indole 3 acetaldehyde [extracellular space] | several | - | - | -
INSt2: Inosine transport in via proton symport | H+ [extracellular space] + Inosine [extracellular space] → H+ [cytosol] + Inosine [cytosol] | several | - | WP_062534594.1 | -
LYSt3r: L lysine transport out via proton antiport reversible | L-Lysine [cytosol] + H+ [extracellular space] → H+ [cytosol] + L-Lysine [extracellular space] | several | - | WP_062534535.1 | -
MALTabc: Maltose transport via ABC system | ATP [cytosol] + H2O [cytosol] + Maltose [extracellular space] → ADP [cytosol] + H+ [cytosol] + Maltose [cytosol] + Phosphate [cytosol] | several | 3.6.3.19 | - | -
MG2abc: Magnesium transport via ABC system | ATP [cytosol] + H2O [cytosol] + Magnesium [extracellular space] → ADP [cytosol] + H+ [cytosol] + Magnesium [cytosol] + Phosphate [cytosol] | several | 3.6.3.2 | WP_082306642.1 | -
MGt5: Magnesium transport in/out via permease (no H+) | Magnesium [extracellular space] → Magnesium [cytosol] | several | - | WP_062534390.1 | -
NO2t2r: Nitrite transport in via proton symport, reversible | H+ [extracellular space] + Nitrite [extracellular space] ⇌ H+ [cytosol] + Nitrite [cytosol] | several | - | - | -
OCDCAt2pp: Octadecanoate transport via proton symport | H+ [periplasm] + Octadecanoate (n-C18:0) [periplasm] → H+ [cytosol] + Octadecanoate (n-C18:0) [cytosol] | several | - | WP_062536544.1 | -
OCDCEAt2pp: Octadecenoate transport via proton symport | H+ [periplasm] + Octadecenoate (n-C18:1) [periplasm] → H+ [cytosol] + Octadecenoate (n-C18:1) [cytosol] | several | - | WP_062536544.1 | -
PHEt2r: L phenylalanine reversible transport via proton symport | H+ [extracellular space] + L-Phenylalanine [extracellular space] ⇌ H+ [cytosol] + L-Phenylalanine [cytosol] | several | - | - | -
PIabc: Phosphate transport via ABC system | ATP [cytosol] + H2O [cytosol] + Phosphate [extracellular space] → ADP [cytosol] + H+ [cytosol] + 2 Phosphate [cytosol] | several | 3.6.3.27 | WP_062535183.1 and WP_062535185.1 and WP_062535187.1 and WP_082306454.1 | -
PSER_Lt6: O Phospho L serine transport in via proton symport | H+ [extracellular space] + O-Phospho-L-serine [extracellular space] ⇌ H+ [cytosol] + O-Phospho-L-serine [cytosol] | several | - | - | -
SERt2r: L serine reversible transport via proton symport | H+ [extracellular space] + L-Serine [extracellular space] ⇌ H+ [cytosol] + L-Serine [cytosol] | several | - | - | -
SKMt2 | H+ [extracellular space] + Shikimate [extracellular space] ⇌ H+ [cytosol] + Shikimate [cytosol] | several | - | WP_062535697.1 | -
St: Sulfur diffusion | Sulfur [extracellular space] ⇌ Sulfur [cytosol] | several | - | none (spontaneous) | -
THMDt2: Thymidine transport in via proton symport | H+ [extracellular space] + Thymidine [extracellular space] → H+ [cytosol] + Thymidine [cytosol] | several | - | WP_062534594.1 | -
THRt2r: L threonine reversible transport via proton symport | H+ [extracellular space] + L-Threonine [extracellular space] ⇌ H+ [cytosol] + L-Threonine [cytosol] | several | - | - | -